Pathway: mRNA surveillance pathway - Cuculus canorus (common cuckoo)
KEGG pathway cuca03015
Organism: Cuculus canorus (common cuckoo) (Eukaryotes > Animals > Birds > other Neoaves)
Projected from a reference pathway through KEGG orthologs, so not all of it need apply to this organism.
Only part of this genome's gene assignments is listed here.
Class: Genetic Information Processing > Translation

The mRNA surveillance pathway is a quality control mechanism that detects and degrades abnormal mRNAs. These pathways include nonsense-mediated mRNA decay (NMD), nonstop mRNA decay (NSD), and no-go decay (NGD). NMD is a mechanism that eliminates mRNAs containing premature translation-termination codons (PTCs). In vertebrates, PTCs trigger efficient NMD when located upstream of an exon junction complex (EJC). Upf3, together with Upf1 and Upf2, may signal the presence of the PTC to the 5'end of the transcript, resulting in decapping and rapid exonucleolytic digestion of the mRNA. In the NSD pathway, which targets mRNAs lacking termination codons, the ribosome is believed to translate through the 3' untranslated region and stall at the end of the poly(A) tail. NSD involves an eRF3-like protein, Ski7p, which is hypothesized to bind the empty A site of the ribosome and recruit the exosome to degrade the mRNA from the 3' end. NGD targets mRNAs with stalls in translation elongation for endonucleolytic cleavage in a process involving the Dom34 and Hbs1 proteins.

Interactions and regulation (reference wiring, genes placed by orthology):
* Key: -> activation, -| inhibition, => induced expression, =| repressed expression, --- binding, -+- dissociation, ..> indirect effect, -/- lost interaction, ... state change.
* NCBP1/128850275 [NCBP1] --- 104069034 [NCBP2]; UPF1
* NUDT21 --- CPSF6/CPSF7
* CLP1 --- PCF11
* the complex of FIP1L1/104063993 [FIP1L1] + CPSF3 + CPSF2 + CPSF4L/CPSF4 --- the complex of WDR33 + WDR82 + PPP1CC/PPP1CB/PPP1CA + SSU72
* SYMPK --- the complex of CSTF1 + CSTF2 + CSTF3
* MSI1/MSI2/DAZAP1 --- PABPC1/PABPC4/PABPC1L
* ETF1 --- the complex of UPF1 + UPF2 + UPF3A/UPF3B
* the complex of UPF1 + UPF2 + UPF3A/UPF3B --- GSPT1
* GSPT1 --- PABPC1/PABPC4/PABPC1L
* SMG1 --- PPP2CA group (PPP2CA, PPP2CB, PPP2R1A, PPP2R2D, PPP2R2B, PPP2R2C, PPP2R2A, PPP2R3C, PPP2R3B, PPP2R3A, PPP2R5C, PPP2R5A, PPP2R5D, PPP2R5E); SMG7
* SMG1 -> UPF1 (phosphorylation, binding/association)
* SMG7 --- SMG5; UPF1
* SMG5 --- UPF1
* PPP2CA group --- SMG5; SMG6
* SMG6 --- UPF1
* HBS1L --- PELO

Genes:
* RNMT (104065517): mRNA cap guanine-N7 methyltransferase [K00565; EC 2.1.1.56]
* ETF1 (104065662): peptide chain release factor subunit 1 [K03265]
* GSPT1 (104058759): peptide chain release factor subunit 3 [K03267]
* PPP2R1A (104054249): serine/threonine-protein phosphatase 2A regulatory subunit A [K03456]
* PPP2R2D (104059365): serine/threonine-protein phosphatase 2A regulatory subunit B [K04354]
* PPP2R2B (104060360): serine/threonine-protein phosphatase 2A regulatory subunit B [K04354]
* PPP2R2C (104062593): serine/threonine-protein phosphatase 2A regulatory subunit B [K04354]
* PPP2R2A (104065646): serine/threonine-protein phosphatase 2A regulatory subunit B [K04354]
* PPP2CA (104060688): serine/threonine-protein phosphatase 2A catalytic subunit alpha isoform [K04382; EC 3.1.3.16]
* PPP2CB (104063873): serine/threonine-protein phosphatase 2A catalytic subunit beta isoform [K04382; EC 3.1.3.16]
* SYMPK (104059814): symplekin [K06100]
* PPP1CC (104058812): LOW QUALITY PROTEIN: serine/threonine-protein phosphatase PP1-gamma catalytic subunit [K06269; EC 3.1.3.16]
* PPP1CB (104062217): serine/threonine-protein phosphatase PP1-beta catalytic subunit [K06269; EC 3.1.3.16]
* PPP1CA (104063360): serine/threonine-protein phosphatase PP1-alpha catalytic subunit [K06269; EC 3.1.3.16]
* PELO (104054791): protein pelota [K06965]
* SMG1 (104063818): serine/threonine-protein kinase SMG1 isoform X1 [K08873; EC 2.7.11.1]
* SMG6 (104058644): protein SMG6 [K11124; EC 3.1.-.-]
* SMG5 (104059579): protein SMG5 [K11125]
* PPP2R3C (104061647): serine/threonine-protein phosphatase 2A regulatory subunit B'' [K11583]
* PPP2R3B (104063718): serine/threonine-protein phosphatase 2A regulatory subunit B'' [K11583]
* PPP2R3A (104066363): serine/threonine-protein phosphatase 2A regulatory subunit B'' [K11583]
* PPP2R5C (104057737): serine/threonine-protein phosphatase 2A regulatory subunit B' [K11584]
* PPP2R5A (104058028): serine/threonine-protein phosphatase 2A regulatory subunit B' [K11584]
* PPP2R5D (104060694): serine/threonine-protein phosphatase 2A regulatory subunit B' [K11584]
* PPP2R5E (104062336): serine/threonine-protein phosphatase 2A regulatory subunit B' [K11584]
* DDX39B (128849621): spliceosome RNA helicase DDX39B [K12812; EC 5.6.2.7]
* RBM8A (104065426): RNA-binding protein 8A [K12876]
* MAGOH (104060137): protein mago nashi [K12877]
* ALYREF (104057623): THO complex subunit 4 [K12881]
* NCBP1 (104059509): nuclear cap-binding protein subunit 1 [K12882]
* 128850275: nuclear cap-binding protein subunit 1 [K12882]
* 104069034: nuclear cap-binding protein subunit 2 [K12883]
* EIF4A3 (104055424): eukaryotic initiation factor 4A-III [K13025; EC 5.6.2.7]
* FUS (128850075): RNA-binding protein FUS [K13098]
* PNN (104061690): pinin [K13114]
* PABPC1 (104056721): polyadenylate-binding protein [K13126]
* PABPC4 (104060077): polyadenylate-binding protein [K13126]
* PABPC1L (104065150): polyadenylate-binding protein [K13126]
* 104059529: serine/arginine repetitive matrix protein 1 [K13171]
* RNGTT (104062702): mRNA-capping enzyme isoform X1 [K13917; EC 2.7.7.50, 3.6.1.74]
* NXT2 (104058363): NTF2-related export protein 1/2 [K14285]
* CASC3 (104067865): protein CASC3 [K14323]
* SAP18 (104055316): histone deacetylase complex subunit SAP18 [K14324]
* RNPS1 (104068147): RNA-binding protein with serine-rich domain 1 [K14325]
* UPF1 (104065833): regulator of nonsense transcripts 1 isoform X1 [K14326; EC 5.6.2.5, 5.6.2.3]
* UPF2 (104066295): regulator of nonsense transcripts 2 [K14327]
* UPF3A (104056673): regulator of nonsense transcripts 3 [K14328]
* UPF3B (104064056): regulator of nonsense transcripts 3 [K14328]
* PAPOLA (104057753): poly(A) polymerase alpha isoform X4 [K14376; EC 2.7.7.19]
* PABPN1L (104061298): polyadenylate-binding protein 2 [K14396]
* PABPN1 (128850146): polyadenylate-binding protein 2 [K14396]
* NUDT21 (104055940): cleavage and polyadenylation specificity factor subunit 5 [K14397]
* CPSF6 (104061508): cleavage and polyadenylation specificity factor subunit 6/7 [K14398]
* CPSF7 (104064458): cleavage and polyadenylation specificity factor subunit 6/7 [K14398]
* CLP1 (104062049): polyribonucleotide 5'-hydroxyl-kinase Clp1 isoform X1 [K14399; EC 2.7.1.78]
* PCF11 (104062982): pre-mRNA cleavage complex 2 protein Pcf11 [K14400]
* CPSF2 (104059873): cleavage and polyadenylation specificity factor subunit 2 [K14402]
* CPSF3 (104066459): cleavage and polyadenylation specificity factor subunit 3 [K14403; EC 3.1.27.-]
* CPSF4L (104059487): putative cleavage and polyadenylation specificity factor subunit 4-like protein [K14404]
* CPSF4 (104062534): cleavage and polyadenylation specificity factor subunit 4 [K14404]
* 104063993: pre-mRNA 3'-end-processing factor FIP1 [K14405]
* FIP1L1 (104067165): pre-mRNA 3'-end-processing factor FIP1 [K14405]
* CSTF1 (104057368): cleavage stimulation factor subunit 1 [K14406]
* CSTF2 (104059297): cleavage stimulation factor subunit 2 [K14407]
* CSTF3 (104060318): cleavage stimulation factor subunit 3 [K14408]
* SMG7 (104058577): protein SMG7 [K14409]
* MSI1 (104064544): RNA-binding protein Musashi [K14411]
* MSI2 (104065006): RNA-binding protein Musashi [K14411]
* DAZAP1 (104065793): RNA-binding protein Musashi [K14411]
* HBS1L (104056249): elongation factor 1 alpha-like protein [K14416]
* WDR82 (104066738): COMPASS component SWD2 [K14962]
* WDR33 (104066381): polyadenylation factor subunit 2 [K15542]
* SSU72 (104055603): RNA polymerase II subunit A C-terminal domain phosphatase SSU72 [K15544; EC 3.1.3.16]
* 104060574: ATP-dependent RNA helicase DDX19B [K18655; EC 5.6.2.7]
* GLE1 (104066899): nucleoporin GLE1 [K18723]
* TARDBP (104060545): TAR DNA-binding protein 43 [K23600]
